Organism: Spirochaeta africana DSM 8902. Proteins placed by automatic annotation (unreviewed entries).

Sub-pathway: D-ribose 5-phosphate from D-ribulose 5-phosphate (non-oxidative stage)
Step 1 of 1: ribose-5-phosphate isomerase (EC 5.3.1.6). Genes: rpiA (Spiaf_0457, H9UGB7)
  aldehydo-D-ribose 5-phosphate = D-ribulose 5-phosphate [RHEA:14657]

Sub-pathway: D-ribulose 5-phosphate from D-glucose 6-phosphate (oxidative stage)
Step 1 of 3: glucose-6-phosphate dehydrogenase (NADP(+)) (EC 1.1.1.49); glucose-6-phosphate dehydrogenase [NAD(P)(+)] (EC 1.1.1.363). Genes: zwf (Spiaf_0198, H9UFL4)
  D-glucose 6-phosphate + NADP(+) = 6-phospho-D-glucono-1,5-lactone + NADPH + H(+) [RHEA:15841]
Step 2 of 3: 6-phosphogluconolactonase (EC 3.1.1.31). Genes: pgl (Spiaf_0295, H9UFW0)
  6-phospho-D-glucono-1,5-lactone + H2O = 6-phospho-D-gluconate + H(+) [RHEA:12556]
Step 3 of 3: phosphogluconate dehydrogenase (NADP(+)-dependent, decarboxylating) (EC 1.1.1.44). Genes: Spiaf_1268 (H9UIK0)
  6-phospho-D-gluconate + NADP(+) = D-ribulose 5-phosphate + CO2 + NADPH [RHEA:10116]

Pathway: pentose phosphate pathway (carbohydrate degradation) in Spirochaeta africana DSM 8902.
